EMBL GEMs Asticcacaulis excentricus CB 48: Fructose and mannose metabolism
Organism: Asticcacaulis excentricus CB 48
4 reactions and 3 genes.
The model file names no subsystems; reactions are grouped by the subsystem or pathway that their identifiers have in BiGG, VMH, KEGG or MetaCyc, so a group may be only a fragment of its pathway.

1. D Fructose 1 phosphate D glyceraldehyde 3 phosphate lyase (FBA2), EC 4.1.2.13
   D-Fructose 1-phosphate <=> Dihydroxyacetone phosphate + D-Glyceraldehyde  (cytosol)
   Genes: WP_013479149.1

2. Mannose 1 phosphate guanylyltransferase (MAN1PT), EC 2.7.7.13
   GTP + H+ + D-Mannose 1-phosphate => GDP-D-mannose + Diphosphate  (cytosol)
   Genes: WP_013477617.1

3. L-rhamnose transport via proton symport (RMNt)
   H+ [extracellular space] + L-Rhamnose [extracellular space] => H+ [cytosol] + L-Rhamnose [cytosol]
   Genes: WP_013478828.1

4. D sorbitol dehydrogenase  D fructose producing (SBTD_D2), EC 1.1.1.15
   NAD+ + D-Sorbitol => D-Fructose + H+ + NADH  (cytosol)

Genes: WP_013479149.1, WP_013477617.1, WP_013478828.1